Oxidative Phosphorylation in Clostridiisalibacter paucivorans DSM 22131
Subsystem of EMBL GEMs Clostridiisalibacter paucivorans DSM 22131, a genome-scale metabolic model of Clostridiisalibacter paucivorans DSM 22131. It holds 5 reactions and 5 genes.
The model file names no subsystems; reactions are grouped by the subsystem or pathway that their identifiers have in BiGG, VMH, KEGG or MetaCyc, so a group may be only a fragment of its pathway.

- ATP [cytosol] + H2O [cytosol] + Calcium [extracellular space] => ADP [cytosol] + Calcium [cytosol] + H+ [cytosol] + Phosphate [cytosol]. Calcium transport via ABC system (EC 3.6.3.8), encoded by WP_034601648.1.
- L-Lactate + Ubiquinone-8 => Pyruvate + Ubiquinol-8 in the cytosol. L-Lactate dehydrogenase (ubiquinone) (EC 1.1.2.3), encoded by WP_026895102.1.
- H+ + NADPH + Oxidized thioredoxin => NADP+ + Reduced thioredoxin in the cytosol. Thioredoxin reductase (NADPH) (EC 1.8.1.9), encoded by WP_026894423.1 or WP_026894807.1 or WP_026894808.1.
- L-Lactate + Menaquinone 8 => Menaquinol 8 + Pyruvate in the cytosol. L-Lactate dehydrogenase (menaquinone) (EC 1.1.2.3), encoded by WP_026895102.1.
- Menaquinol 8 [cytosol] + 2 H+ [periplasm] + Thiosulfate [periplasm] => 2 H+ [cytosol] + Menaquinone 8 [cytosol] + Hydrogen sulfide [periplasm] + Sulfite [periplasm]. Thiosulfate Dehydrogenase menaquinone 8  periplasm, no gene assigned.

Genes: WP_034601648.1, WP_026895102.1, WP_026894423.1, WP_026894807.1, WP_026894808.1